# Amino acid metabolism > biosynthesis > glutamate family > glutamate-derived amino acids > arginine > argininosuccinate synthetase

Organism: Pisum sativum
Source: MapMan bin assignment (PLAZA 5.0)

Genes assigned to this bin (3):
- Psat2g150200
- Psat4g065240
- Psat5g139800

Identifier: 4.1.1.1.2.3
Parent bin: Amino acid metabolism > biosynthesis > glutamate family > glutamate-derived amino acids > arginine
